Gut microbiome atlas model msp_0846: Folate biosynthesis
Organism: unclassified Cloacibacillus (metagenomic species pangenome msp_0846)
10 reactions.
The model file names no subsystems; reactions are grouped by the subsystem or pathway that their identifiers have in BiGG, VMH, KEGG or MetaCyc, so a group may be only a fragment of its pathway.

1. GTP 7,8-8,9-dihydrolase, EC 3.5.4.16
   H2O + GTP -> Formamidopyrimidine nucleoside triphosphate  (cytosol)

2. Formamidopyrimidine nucleoside triphosphate 7,8-8,9-dihydrolase, EC 3.5.4.16
   H2O + Formamidopyrimidine nucleoside triphosphate <-> Formate + H+ + 2,5-Diaminopyrimidine nucleoside triphosphate  (cytosol)

3. GTP 7,8-8,9-dihydrolase, EC 3.5.4.16, 6.-.-.-
   2,5-Diaminopyrimidine nucleoside triphosphate <-> 2,5-Diamino-6-(5'-triphosphoryl-3',4'-trihydroxy-2'-oxopentyl)- amino-4-oxopyrimidine  (cytosol)

4. 2-Amino-4-hydroxy-6-(erythro-1,2,3-trihydroxypropyl), EC 3.5.4.16
   2,5-Diamino-6-(5'-triphosphoryl-3',4'-trihydroxy-2'-oxopentyl)- amino-4-oxopyrimidine -> H2O + 7,8-Dihydroneopterin 3'-triphosphate  (cytosol)

5. 2-Amino-4-hydroxy-6-(erythro-1,2,3-trihydroxypropyl), EC 4.2.3.12
   7,8-Dihydroneopterin 3'-triphosphate <-> H+ + Triphosphate + 6-Pyruvoyltetrahydropterin  (cytosol)

6. 2-Amino-4-hydroxy-6-(erythro-1,2,3-trihydroxypropyl), EC 3.1.3.1
   3 H2O + 7,8-Dihydroneopterin 3'-triphosphate -> 3 Phosphate + 3 H+ + Dihydroneopterin  (cytosol)

7. 2-Amino-4-hydroxy-6-(D-erythro-1,2,3-trihydroxypropyl)-7,8-, EC 4.1.2.25
   Dihydroneopterin <-> Glycolaldehyde + 6-hydroxymethyl dihydropterin  (cytosol)

8. ATP:2-amino-4-hydroxy-6-hydroxymethyl-7,8-dihydropteridine, EC 2.7.6.3
   ATP + 6-hydroxymethyl dihydropterin -> AMP + 2-Amino-4-hydroxy-6-hydroxymethyl-7-8-dihydropteridinediphosphate  (cytosol)

9. NADH:6,7-dihydropteridine oxidoreductase, EC 1.5.1.34
   NADH + H+ + Dihydrobiopterin -> NAD + Tetrahydrobiopterin  (cytosol)

10. NADPH:6,7-dihydropteridine oxidoreductase, EC 1.5.1.34
   NADPH + H+ + Dihydrobiopterin -> NADP + Tetrahydrobiopterin  (cytosol)